AGORA2 Streptococcus sp I P16: Vitamin B6 metabolism
Organism: Streptococcus sp I P16
3 reactions and 2 genes.

1. 4-Hydroxy-L-threonine synthase, EC 4.2.3.1
   H2O + O-Phospho-4-hydroxy-L-threonine => 4-Hydroxy-L-threonine + phosphate  (cytosol)
   Genes: 1156433.4.peg.1921

2. Erythrose 4-phosphate dehydrogenase, EC 1.2.1.72
   D-Erythrose 4-phosphate + H2O + NAD+ <=> 4-Phospho-D-erythronate + 2 H+ + NADH  (cytosol)
   Genes: 1156433.4.peg.1606

3. Pyridoxine biosynthesis glutamine amidotransferase, EC 2.4.2.-
   Glyceraldehyde 3-phosphate + L-glutamine + D-ribulose 5-phosphate(2-) => L-glutamate + 3 H2O + H+ + phosphate + Pyridoxal 5-phosphate  (cytosol)

Genes: 1156433.4.peg.1921, 1156433.4.peg.1606